Organism: Aspergillus awamori. Proteins placed by automatic annotation (unreviewed entries).

Member: nitrite reductase [NAD(P)H] (EC 1.7.1.4); nitrite reductase (NADH) (EC 1.7.1.15). Genes: AAWM_05611 (A0A401KTV4)
  NH4(+) + 3 NAD(+) + 2 H2O = nitrite + 3 NADH + 5 H(+) [RHEA:24628]
  NH4(+) + 3 NADP(+) + 2 H2O = nitrite + 3 NADPH + 5 H(+) [RHEA:24632]

Pathway: nitrate reduction (assimilation) (nitrogen metabolism) in Aspergillus awamori.
